L-phenylalanine degradation in Moraxella catarrhalis

Class: Amino-acid degradation. Proteins placed by automatic annotation (unreviewed entries).

Sub-pathway: acetoacetate and fumarate from L-phenylalanine
Step 1 of 6: phenylalanine 4-monooxygenase (EC 1.14.16.1). Genes: AO384_0799 (A0A198UKX7)
  (6R)-L-erythro-5,6,7,8-tetrahydrobiopterin + L-phenylalanine + O2 = (4aS,6R)-4a-hydroxy-L-erythro-5,6,7,8-tetrahydrobiopterin + L-tyrosine [RHEA:20273]
